One subsystem of AGORA2 Salmonella bongori serovar 44 z39 , a genome-scale metabolic model of Salmonella bongori serovar 44 z39 , version 2.01: 12 reactions and 9 genes.

1. Cytosine Deaminase, EC 3.5.4.1
   cytosine + Water + proton → Ammonium + uracil  (cytosol)
   Genes: Z005_RS00270
   Rhea 20608; KEGG R00974; MetaNetX MNXR96927

2. Pyrimidine-Nucleoside Phosphorylase (Uracil), EC 2.4.2.2, 2.4.2.3
   hydrogenphosphate + Uridine ⇌ alpha-D-Ribose 1-phosphate + uracil  (cytosol)
   Genes: Z005_RS14435
   Rhea 24391; KEGG R01876; MetaNetX MNXR103377

3. DUTP Diphosphatase, EC 3.6.1.-, 3.6.1.23, 3.6.1.9
   dUTP + Water → dUMP + proton + Diphosphate  (cytosol)
   Genes: Z005_RS11360
   Rhea 10251; KEGG R02100; MetaNetX MNXR97822

4. 5-Nucleotidase (dUMP), EC 3.1.3.5, 3.1.3.89
   dUMP + Water → Deoxyuridine + hydrogenphosphate  (cytosol)
   Genes: (Z005_RS03130 or Z005_RS20250 or Z005_RS15020) or Z005_RS15415
   Rhea 29358; KEGG R02102; MetaNetX MNXR102028

5. 5-Methylcytosine aminohydrolase, EC 3.5.4.1
   5-Methylcytosine + Water + proton → Ammonium + Thymine  (cytosol)
   Genes: Z005_RS00270
   MetaNetX MNXR83288

6. Thymidine Phosphorylase, EC 2.4.2.2, 2.4.2.4
   hydrogenphosphate + Thymidine ⇌ 2-Deoxy-D-ribose 1-phosphate + Thymine  (cytosol)
   Genes: Z005_RS02810
   KEGG R01570; MetaNetX MNXR104887

7. 5-Nucleotidase (UMP), EC 3.1.3.5
   Water + UMP → hydrogenphosphate + Uridine  (cytosol)
   Genes: Z005_RS03130 or Z005_RS20250 or Z005_RS15020
   Rhea 29362; KEGG R00963; MetaNetX MNXR102032

8. 5-Nucleotidase (dCMP), EC 3.1.3.5, 3.1.3.89
   dCMP + Water → Deoxycytidine + hydrogenphosphate  (cytosol)
   Genes: Z005_RS15020 or Z005_RS20250 or Z005_RS03130
   Rhea 29366; KEGG R01664; MetaNetX MNXR102033

9. Deoxycytidine Deaminase, EC 3.5.4.5
   Deoxycytidine + Water + proton → Deoxyuridine + Ammonium  (cytosol)
   Genes: Z005_RS13765
   Rhea 13436; KEGG R02485; MetaNetX MNXR97207

10. 5-Nucleotidase (CMP), EC 3.1.3.5, 3.1.3.91
   CMP + Water → Cytidine + hydrogenphosphate  (cytosol)
   Genes: Z005_RS20250 or Z005_RS03130 or Z005_RS15020
   Rhea 29370; KEGG R00511; MetaNetX MNXR102034

11. Cytidine Deaminase, EC 3.5.4.5
   Cytidine + Water + proton → Ammonium + Uridine  (cytosol)
   Genes: Z005_RS13765
   Rhea 16072; KEGG R01878; MetaNetX MNXR97039

12. 5-Nucleotidase (dTMP), EC 3.1.3.35, 3.1.3.5, 3.1.3.89
   dTMP + Water → hydrogenphosphate + Thymidine  (cytosol)
   Genes: Z005_RS20250 or Z005_RS03130 or Z005_RS15020
   Rhea 11083; KEGG R01569; MetaNetX MNXR102035

Genes: Z005_RS00270, Z005_RS13765, Z005_RS11360, Z005_RS03130, Z005_RS20250, Z005_RS15020, Z005_RS15415, Z005_RS14435, Z005_RS02810

Subsystem: Pyrimidine catabolism